Organism: Trochodendron aralioides
Source: MapMan bin assignment (PLAZA 5.0)

Genes assigned to this bin (1):
- TAR627G0509

MapMan bin: Photosynthesis > photophosphorylation > photosystem I > PS-I complex > component PsaG
Identifier: 1.1.4.2.7
Parent bin: Photosynthesis > photophosphorylation > photosystem I > PS-I complex
